Tryptophan metabolism - Klebsiella quasipneumoniae
KEGG pathway kqu00380
Organism: Klebsiella quasipneumoniae (Prokaryotes > Bacteria > Enterobacteria > Klebsiella)
The steps and any description are KEGG's general ones. This genome's genes are matched to them by orthology.
Class: Metabolism > Amino acid metabolism

Reactions:
3-Hydroxyanthranilate => Cinnavalininate. 2 3-Hydroxyanthranilate + 4 Oxygen <=> Cinnavalininate + 2 Superoxide + 2 Hydrogen peroxide + 2 H+ (R02670, EC 1.11.1.21, 1.11.1.6). Catalysed by catalase: AVR78_15575; catalase-peroxidase: AVR78_18125.
Indolepyruvate => Indole-3-acetaldehyde. Indolepyruvate <=> Indole-3-acetaldehyde + CO2 (R01974, EC 4.1.1.74). Catalysed by indolepyruvate decarboxylase: AVR78_23265.
2-Oxoadipate => Glutaryl-CoA. 2-Oxoadipate + CoA + NAD+ <=> Glutaryl-CoA + CO2 + NADH + H+ (R01933, EC 1.2.1.-). Catalysed by dihydrolipoyl dehydrogenase: AVR78_08825, AVR78_09665; 2-oxoglutarate dehydrogenase E2 component (dihydrolipoamide succinyltransferase): AVR78_12370.
Crotonoyl-CoA => (S)-3-Hydroxybutanoyl-CoA. (S)-3-Hydroxybutanoyl-CoA <=> Crotonoyl-CoA + H2O (R03026, EC 4.2.1.17). Catalysed by enoyl-CoA hydratase: AVR78_16420; 3-hydroxyacyl-CoA dehydrogenase / enoyl-CoA hydratase / 3-hydroxybutyryl-CoA epimerase: AVR78_22920; 3-hydroxyacyl-CoA dehydrogenase / enoyl-CoA hydratase / 3-hydroxybutyryl-CoA epimerase / enoyl-CoA isomerase: AVR78_05560.
(S)-3-Hydroxybutanoyl-CoA => Acetoacetyl-CoA. (S)-3-Hydroxybutanoyl-CoA + NAD+ <=> Acetoacetyl-CoA + NADH + H+ (R01975, EC 1.1.1.35). Catalysed by 3-hydroxyacyl-CoA dehydrogenase / enoyl-CoA hydratase / 3-hydroxybutyryl-CoA epimerase: AVR78_22920; 3-hydroxyacyl-CoA dehydrogenase / enoyl-CoA hydratase / 3-hydroxybutyryl-CoA epimerase / enoyl-CoA isomerase: AVR78_05560.
Acetoacetyl-CoA => Acetyl-CoA. 2 Acetyl-CoA <=> CoA + Acetoacetyl-CoA (R00238, EC 2.3.1.9). Catalysed by acetyl-CoA C-acetyltransferase: AVR78_00175, AVR78_16530, AVR78_19380.

Compounds on the reference map, across all species:
Acetyl-CoA; L-Tryptophan; Anthranilate; 2-Oxoadipate; L-Kynurenine; Indolepyruvate; Acetoacetyl-CoA; Tryptamine; Indole; Glutaryl-CoA; 3-Hydroxyanthranilate; Indole-3-acetaldehyde; 5-Hydroxy-L-tryptophan; Serotonin; Crotonoyl-CoA; Indole-3-acetate; Indole-3-ethanol; N-Acetylserotonin; 7,8-Dihydroxykynurenate; (S)-3-Hydroxybutanoyl-CoA; 7,8-Dihydro-7,8-dihydroxykynurenate; 4-(2-Aminophenyl)-2,4-dioxobutanoate; Melatonin; 4-Hydroxy-2-quinolinecarboxylic acid; 2-Aminophenol; 2-Aminophenoxazin-3-one; N-Acetylisatin; 2-Aminomuconate; N-Acetylindoxyl; Xanthurenic acid; (Indol-3-yl)acetamide; L-Formylkynurenine; 2,3-Dihydroxyindole; Indole-3-acetaldehyde oxime; 3-Indoleacetonitrile; 3-Hydroxy-L-kynurenine; (Indol-3-yl)glycolaldehyde; gamma-Oxalocrotonate; 2-Formylaminobenzaldehyde; Quinolinate; 2-Aminomuconate semialdehyde; 2-Amino-3-carboxymuconate semialdehyde; 5-Hydroxyindoleacetaldehyde; 5-Hydroxyindoleacetate; 3-Hydroxykynurenamine; 4,8-Dihydroxyquinoline; 5-Hydroxykynurenamine; 4,6-Dihydroxyquinoline; Cinnavalininate; 5-(3'-Carboxy-3'-oxopropenyl)-4,6-dihydroxypicolinate; Formyl-N-acetyl-5-methoxykynurenamine; 6-Hydroxymelatonin; 3-Methylindolepyruvate; 4-(2-Amino-3-hydroxyphenyl)-2,4-dioxobutanoate; 5-Hydroxyindolepyruvate; Formyl-5-hydroxykynurenamine; 5-Hydroxy-N-formylkynurenine; 5-Hydroxykynurenine; 4-(2-Amino-5-hydroxyphenyl)-2,4-dioxobutanoate; Formylanthranilate; 5-(2'-Formylethyl)-4,6-dihydroxypicolinate; 5-(2'-Carboxyethyl)-4,6-dihydroxypicolinate; 5-(3'-Carboxy-3'-oxopropyl)-4,6-dihydroxypicolinate; Indoxyl; 5-Methoxytryptamine; 5-Methoxyindoleacetate; 6-Hydroxykynurenate; 8-Methoxykynurenate; 3-Methoxyanthranilate; 5-Hydroxyindoleacetylglycine; 3-Methyldioxyindole; 2-Formaminobenzoylacetate; Glucobrassicin; N-Methylserotonin; N-Methyltryptamine; Skatole; Picolinic acid; Indolylmethylthiohydroximate; Indolylmethyl-desulfoglucosinolate; S-(Indolylmethylthiohydroximoyl)-L-cysteine; N-Hydroxyl-tryptamine; (R)-(Indol-3-yl)lactate; 2-Oxoindole-3-acetate; Didemethylasterriquinone D

Related pathways:
Glycolysis / Gluconeogenesis; Benzoate degradation; Phenylalanine, tyrosine and tryptophan biosynthesis; Aminobenzoate degradation; Nicotinate and nicotinamide metabolism
